Araip.TF5MZ targets
Arachis ipaensis, PlantRegMap

Method: promoter motif matches that lie in conserved elements or pass the FunTFBS conservation filter

Targets with a functional binding site (FunTFBS) (226):
Araip.00FG1, Araip.01B8K, Araip.01SAD, Araip.0214S, Araip.09GEF, Araip.0QE02, Araip.0V7N2, Araip.12A3Y, Araip.15F3V, Araip.15ZIV, Araip.183TE, Araip.1E7ZD, Araip.1JY90, Araip.1Q0S6, Araip.1UH8A, Araip.1XD1R, Araip.21REB, Araip.22DFM, Araip.23XFA, Araip.24C4N, Araip.24WNV, Araip.27WHF, Araip.2AW7M, Araip.2S2Q5, Araip.30RSE,
Araip.30SRM, Araip.310T2, Araip.327XS, Araip.37A6I, Araip.3867I, Araip.3D3RR, Araip.3G8AJ, Araip.3L57J, Araip.3MW2J, Araip.3VS2F, Araip.4C49Y, Araip.4H0IN, Araip.4M6WV, Araip.4PY6A, Araip.4R61W, Araip.4Z9YM, Araip.53JJX, Araip.53URR, Araip.57R3H, Araip.57TGT, Araip.59D2H, Araip.645I6, Araip.65EFR, Araip.65QZN, Araip.67DHF,
Araip.6F7K8, Araip.6H901, Araip.6KE2F, Araip.6P6UG, Araip.6TB90, Araip.6WG88, Araip.70UIN, Araip.73UW5, Araip.7EC8V, Araip.7HP1R, Araip.7KB28, Araip.7KX39, Araip.7MS83, Araip.7P4U9, Araip.7Y47H, Araip.84K6K, Araip.8551R, Araip.8K0NN, Araip.8NY8J, Araip.8R33D, Araip.8RS63, Araip.8U4CD, Araip.97QE1, Araip.9A3ZM, Araip.9C688,
Araip.9DV72, Araip.9P0YM, Araip.9S267, Araip.A0QTQ, Araip.A0U1P, Araip.A1DLA, Araip.A66SI, Araip.AA42A, Araip.AD1AP, Araip.B4A3V, Araip.BAZ0W, Araip.BNI9P, Araip.BUW0U, Araip.C5P37, Araip.CM0IR, Araip.CU4A2, Araip.D1WUI, Araip.D6PZJ, Araip.DAU70, Araip.DTV70, Araip.DXB8W, Araip.DYC48, Araip.E2EAN, Araip.EP865, Araip.F0A0Y,
Araip.F1U8Y, Araip.FL29K, Araip.FU4GL, Araip.FY2EQ, Araip.FYJ9U, Araip.G0SAF, Araip.GA7CT, Araip.GPG26, Araip.GPN3I, Araip.GVK2U, Araip.H00Y0, Araip.H0K9H, Araip.H1ZPF, Araip.HCG81, Araip.HGD3E, Araip.HL2VX, Araip.HT6MM, Araip.HTB58, Araip.HYL6I, Araip.I6LH9, Araip.I7LKY, Araip.I82YB, Araip.I9427, Araip.ID7PI, Araip.IFR9U,
Araip.IHS0X, Araip.IP2TA, Araip.IRT6C, Araip.IW8WM, Araip.J3IP9, Araip.J3WHP, Araip.J51X4, Araip.J5SXF, Araip.JE2T8, Araip.JJ685, Araip.JMH5N, Araip.JN8X7, Araip.JQ4V7, Araip.JYP5G, Araip.JZC83, Araip.K1YWU, Araip.KM0ZG, Araip.KZ1TD, Araip.L8675, Araip.L8VPX, Araip.LA8PT, Araip.LM534, Araip.LUP74, Araip.LW0C3, Araip.LWU02,
Araip.MC99C, Araip.MCW46, Araip.MSY72, Araip.N2800, Araip.N419E, Araip.N444E, Araip.N548I, Araip.N7IGQ, Araip.NA6B3, Araip.NYJ4Q, Araip.P0CYG, Araip.P2G41, Araip.P6WM6, Araip.P9TH1, Araip.PAJ8W, Araip.PEC40, Araip.PJ399, Araip.PPF36, Araip.PU5EV, Araip.Q0KPF, Araip.Q7M7G, Araip.QLQ9F, Araip.QLX2I, Araip.QUX0P, Araip.QXV18,
Araip.R66H9, Araip.R6RE6, Araip.RUD0N, Araip.RVT5N, Araip.RYZ75, Araip.S6XA0, Araip.S7RPZ, Araip.SAL6C, Araip.SHF9D, Araip.SNJ74, Araip.SSF7J, Araip.T6ICI, Araip.T7YD7, Araip.TSB8A, Araip.U4H1Z, Araip.U5DN5, Araip.U6D2Q, Araip.UDU7A, Araip.UI7LD, Araip.UU8H9, Araip.V1MAW, Araip.V2T7B, Araip.V40G1, Araip.V50V7, Araip.V8NJN,
Araip.V9S7Z, Araip.VC3BC, Araip.VC43M, Araip.VFR1K, Araip.VPX46, Araip.VYF9M, Araip.W3I0N, Araip.WW4C8, Araip.X1QQ9, Araip.X5HM8, Araip.XTW4A, Araip.XWZ46, Araip.XXH4Z, Araip.Y03WR, Araip.Y3GD9, Araip.Y58G9, Araip.Y5P3Q, Araip.YCB0N, Araip.YWL1T, Araip.Z3KJR, Araip.Z9JCR, Araip.Z9VMD, Araip.ZJG93, Araip.ZN0SC, Araip.ZQ78E,
Araip.ZW7RJ

Targets with a motif in a conserved element (507):
Araip.00RKE, Araip.02P6R, Araip.03Q00, Araip.043LZ, Araip.0448C, Araip.07U0F, Araip.08H2V, Araip.08L1N, Araip.09EYJ, Araip.0DZ5U, Araip.0MK02, Araip.0Q45N, Araip.10YD3, Araip.11Z50, Araip.13JEH, Araip.13K29, Araip.15KBK, Araip.18474, Araip.1AP9K, Araip.1F19V, Araip.1G2DU, Araip.1Q1XN, Araip.1T7J8, Araip.1Y9G3, Araip.1ZG04,
Araip.22BPB, Araip.23FXR, Araip.25YZE, Araip.26VZ5, Araip.28KZQ, Araip.2B3BK, Araip.2D0HD, Araip.2G0E8, Araip.2G7N3, Araip.2JL1R, Araip.2L714, Araip.2PD44, Araip.2U0RL, Araip.2Y8GA, Araip.2Z47W, Araip.3047C, Araip.308FD, Araip.32AS0, Araip.32VY0, Araip.33BUE, Araip.33TM9, Araip.34N7T, Araip.371SR, Araip.3D6BD, Araip.3F4LC,
Araip.3H7N4, Araip.3P9UQ, Araip.3QQ7J, Araip.3R5IU, Araip.3WF3M, Araip.3YS8U, Araip.436KL, Araip.43QU3, Araip.441P7, Araip.44M36, Araip.44VI4, Araip.46P6M, Araip.47BVW, Araip.48TRQ, Araip.48Z21, Araip.4C13U, Araip.4C9AQ, Araip.4CC02, Araip.4E7WJ, Araip.4JZ1Y, Araip.4R3C8, Araip.4SP6L, Araip.4TX6Y, Araip.4V1C3, Araip.51XF1,
Araip.53007, Araip.54HF7, Araip.55QFT, Araip.56LBV, Araip.57L7Q, Araip.58R1I, Araip.58UVE, Araip.5H6AX, Araip.5MW6R, Araip.5T2HK, Araip.5VL7B, Araip.5W3YZ, Araip.646Z6, Araip.64Q9S, Araip.659DJ, Araip.65APQ, Araip.67C2H, Araip.68EGF, Araip.693AI, Araip.6GD3B, Araip.6HR2R, Araip.6I0UC, Araip.6I6W5, Araip.6J28H, Araip.6K1VA,
Araip.6K2AJ, Araip.6L5X2, Araip.6M1QI, Araip.6Y0IQ, Araip.70GXY, Araip.70JIC, Araip.70LL0, Araip.72FUN, Araip.79KSY, Araip.7A02D, Araip.7B0U4, Araip.7BF1X, Araip.7G62B, Araip.7H128, Araip.7K5MF, Araip.7M6VI, Araip.7N3UE, Araip.7PM4L, Araip.7TS14, Araip.7U98Y, Araip.7W4LM, Araip.80FN1, Araip.81NU7, Araip.81XK0, Araip.82U6K,
Araip.8466X, Araip.84L6B, Araip.89D8R, Araip.8E70L, Araip.8J99R, Araip.8L58D, Araip.8PA0T, Araip.8TI0S, Araip.92KUS, Araip.92STN, Araip.94H0T, Araip.95VTL, Araip.95XKM, Araip.975R6, Araip.9A6FH, Araip.9D1B8, Araip.9GV3W, Araip.9JG3Y, Araip.9P45Y, Araip.9RU7M, Araip.9SE5V, Araip.9T02K, Araip.9Y0KF, Araip.9Z69K, Araip.A22ZE,
Araip.A4HQS, Araip.A5DZ6, Araip.A5SWK, Araip.A7VDE, Araip.A7ZKA, Araip.AR3S4, Araip.AX6E9, Araip.AY6FQ, Araip.B05YD, Araip.B43EH, Araip.B4K7I, Araip.B4LS2, Araip.B6AEB, Araip.B7GXE, Araip.B8YGG, Araip.BB0SK, Araip.BG7KI, Araip.BH9LK, Araip.BHI10, Araip.BIW25, Araip.BU2BX, Araip.BUF0S, Araip.BW3DW, Araip.BX1EY, Araip.C53RL,
Araip.C5ZFD, Araip.C94VE, Araip.C9I3T, Araip.CAU9S, Araip.CB94A, Araip.CC2EP, Araip.CFV17, Araip.CGS3M, Araip.CL35K, Araip.CLA2V, Araip.CN2DB, Araip.CN7AM, Araip.CQ7YT, Araip.CSG3E, Araip.CU8YZ, Araip.CWK8V, Araip.D0AIB, Araip.D0RQH, Araip.D15G9, Araip.D19MI, Araip.D3JC1, Araip.D66HG, Araip.D7SMJ, Araip.D83F2, Araip.DAG84,
Araip.DGU7J, Araip.DH7JW, Araip.DM145, Araip.DQ8EI, Araip.DT0G1, Araip.DTK89, Araip.DUN4C, Araip.DV7PW, Araip.DX8QW, Araip.DY5T7, Araip.E184W, Araip.E246G, Araip.E3P4S, Araip.E5PIG, Araip.E9NQ0, Araip.EL2NI, Araip.EMM2R, Araip.EN2TW, Araip.EP45V, Araip.EQ5RE, Araip.ERJ79, Araip.ET2IE, Araip.EW35C, Araip.EWD02, Araip.EZA2N,
Araip.F3IR2, Araip.F4A5I, Araip.FDB5S, Araip.FG5NZ, Araip.FH0YG, Araip.FH6KK, Araip.FJM9M, Araip.FN8KL, Araip.FQ3NJ, Araip.G0CKI, Araip.G1LAC, Araip.G3EM2, Araip.G5M3E, Araip.G6U08, Araip.G8SWN, Araip.GA7W6, Araip.GDQ5V, Araip.GGW4P, Araip.GN8EF, Araip.GWR7V, Araip.GX0I2, Araip.GX8XD, Araip.H0NIT, Araip.H48MB, Araip.H6D5I,
Araip.H6QSZ, Araip.H7369, Araip.HE6ZH, Araip.HJ4HS, Araip.HMV86, Araip.HP7FW, Araip.HSY5N, Araip.HTM0X, Araip.HTM7I, Araip.I0MKD, Araip.I19GZ, Araip.I1K2T, Araip.I3NGD, Araip.I6CDI, Araip.I8TMF, Araip.I99VF, Araip.IBD1I, Araip.IC3YD, Araip.IK3VB, Araip.ILF9M, Araip.ING83, Araip.IU1RB, Araip.IU6TI, Araip.J1P18, Araip.J29L0,
Araip.J7KW7, Araip.J7VJJ, Araip.JFK7U, Araip.JH3R0, Araip.JH8FI, Araip.JHI0T, Araip.JIB5P, Araip.JM8U2, Araip.JNJ91, Araip.JPG9U, Araip.JQQ6R, Araip.JQQ8M, Araip.JS7IQ, Araip.JV1KY, Araip.JV3XS, Araip.JV5AX, Araip.JWF3E, Araip.K32I2, Araip.K5C2Q, Araip.K5EKQ, Araip.K5LDT, Araip.K67KY, Araip.K6XKE, Araip.K9BLH, Araip.KEP6V,
Araip.KHU2M, Araip.KQX93, Araip.KT3YI, Araip.KWC0F, Araip.L3K21, Araip.L47XH, Araip.L4VBH, Araip.L79BX, Araip.L8LRC, Araip.L9WSM, Araip.LC655, Araip.LH5XD, Araip.LM8DZ, Araip.LNG41, Araip.LQ0V3, Araip.LQ35J, Araip.LQJ0X, Araip.LQU55, Araip.LV17J, Araip.LVV0R, Araip.M02FS, Araip.M09MV, Araip.M1J6C, Araip.M6JV5, Araip.M7QQB,
Araip.M80JR, Araip.MB8CP, Araip.MEG12, Araip.MFA9A, Araip.MFT4K, Araip.MG1GX, Araip.MI2SQ, Araip.MJ3JY, Araip.MJR24, Araip.MLW7G, Araip.MMJ7G, Araip.MR8XD, Araip.N1PSJ, Araip.N21VK, Araip.N272T, Araip.N3CK9, Araip.N54GH, Araip.N6BRL, Araip.N6ZTJ, Araip.N8Y9E, Araip.NDM7B, Araip.NEM0P, Araip.NG9G9, Araip.NN2A9, Araip.NN6IB,
Araip.NPM90, Araip.NT1RC, Araip.P1A7T, Araip.P5QDE, Araip.P94JH, Araip.PCB11, Araip.PEK5S, Araip.PFR0R, Araip.PK1J3, Araip.PNG34, Araip.PNX61, Araip.PRU4K, Araip.PYU4A, Araip.Q2LYA, Araip.Q3CU1, Araip.Q3Y6U, Araip.Q60LL, Araip.Q98DA, Araip.QE0LQ, Araip.QL1C5, Araip.QP2XD, Araip.QQ6RN, Araip.QV428, Araip.QW0IT, Araip.QZ7KK,
Araip.R01M1, Araip.R1LY9, Araip.R42JV, Araip.R44YW, Araip.R4L22, Araip.R6G70, Araip.RDZ0D, Araip.RG980, Araip.RNP08, Araip.RQP9B, Araip.RW9UY, Araip.RZ98L, Araip.S0TNW, Araip.S11GW, Araip.S3ICP, Araip.S3L8D, Araip.S73ZI, Araip.SJ708, Araip.SMZ47, Araip.SP2PF, Araip.SQ2UA, Araip.SQ8BM, Araip.SX16H, Araip.SZ7Q5, Araip.T00RM,
Araip.T0P1U, Araip.T34FF, Araip.T5UZG, Araip.T7T1I, Araip.T8ZMH, Araip.TD1JT, Araip.TJ6SI, Araip.TQ3EY, Araip.TQJ83, Araip.TS0VC, Araip.TS2XT, Araip.TT17R, Araip.TT3Z4, Araip.TWH1T, Araip.TYL9N, Araip.U0AUG, Araip.U0CS0, Araip.U0WFW, Araip.U29VB, Araip.U2X2Q, Araip.U32YB, Araip.U6C0X, Araip.U8L11, Araip.U8LVY, Araip.UDG0W,
Araip.UDP1H, Araip.UE2ZI, Araip.UJ9UQ, Araip.UJT36, Araip.UPW6L, Araip.UQ4QR, Araip.UU4UL, Araip.UW3VD, Araip.UYT6N, Araip.UZ48U, Araip.V1DM3, Araip.V1FLU, Araip.V2C5J, Araip.V3N9B, Araip.V3ZIE, Araip.V45NT, Araip.V57W5, Araip.V59P2, Araip.V8EYC, Araip.V9ZNY, Araip.VE967, Araip.VES4J, Araip.VHP1S, Araip.VL72S, Araip.VLL09,
Araip.VLM2P, Araip.VT864, Araip.VV0DQ, Araip.VV810, Araip.VWQ90, Araip.VZ44W, Araip.W43MJ, Araip.W5GXX, Araip.W5ZI5, Araip.W7597, Araip.W8403, Araip.WF9GZ, Araip.WIJ8E, Araip.WJ0B5, Araip.WJ3NI, Araip.WJ3VJ, Araip.WNC65, Araip.WUR54, Araip.WW4BP, Araip.X1ZFF, Araip.X3S5Z, Araip.X5LQU, Araip.X5WJL, Araip.X6J8A, Araip.XA1DG,
Araip.XRI34, Araip.XS8K8, Araip.XWH99, Araip.XX9VH, Araip.Y0FEW, Araip.Y2HKR, Araip.Y3MEG, Araip.Y45KL, Araip.Y64TL, Araip.Y7XSD, Araip.Y9BH7, Araip.YFS36, Araip.YIH0B, Araip.YIX8M, Araip.YJ3X7, Araip.YK09Y, Araip.YPF2X, Araip.YQR4C, Araip.YU7BP, Araip.YXC6U, Araip.Z0P0W, Araip.Z0XTB, Araip.Z14QS, Araip.Z1N03, Araip.Z3JAA,
Araip.Z5WQU, Araip.Z71Y4, Araip.Z8L6P, Araip.ZBT61, Araip.ZDE30, Araip.ZJ8ZP, Araip.ZKD8M
